Pyruvate metabolism in Xanthomonas oryzae pv oryzae PXO99A
Subsystem of EMBL GEMs Xanthomonas oryzae pv oryzae PXO99A, a genome-scale metabolic model of Xanthomonas oryzae pv oryzae PXO99A. It holds 10 reactions and 7 genes.
The model file names no subsystems; reactions are grouped by the subsystem or pathway that their identifiers have in BiGG, VMH, KEGG or MetaCyc, so a group may be only a fragment of its pathway.

- Acetate + ATP ⇌ Acetyl phosphate + ADP in the cytosol. Acetate kinase (EC 2.7.2.15), encoded by WP_012444323.1.
- Acetate + ATP + CoA → Acetyl-CoA + AMP + Diphosphate in the cytosol. Acetyl-CoA synthetase (EC 6.2.1.1), encoded by WP_011409795.1.
- Acetol + H+ + NADPH → (S)-Propane-1,2-diol + NADP+ in the cytosol. Aldose reductase (acetol), no gene assigned.
- L-Lactate ⇌ D-Lactate in the cytosol. Lactate racemase (EC 5.1.2.1), no gene assigned.
- D-Lactate + NAD+ ⇌ H+ + NADH + Pyruvate in the cytosol. D-lactate dehydrogenase (EC 1.1.1.28), no gene assigned.
- Reduced glutathione + D-Lactaldehyde + NAD+ ⇌ H+ + (R)-S-Lactoylglutathione + NADH in the cytosol. D-Lactaldehyde NAD+ oxidoreductase (glutathione-formylating), encoded by WP_011409400.1.
- ATP [cytosol] + H2O [cytosol] + Sodium [cytosol] → ADP [cytosol] + H+ [cytosol] + Phosphate [cytosol] + Sodium [extracellular space]. Sodium transport out via ABC system (EC 3.6.3.15, 3.6.3.7), encoded by WP_011257323.1 and WP_012446337.1.
- H+ + Oxaloacetate → CO2 + Pyruvate in the cytosol. Oxaloacetate decarboxylase (EC 4.1.1.3), encoded by WP_012444902.1.
- Acetaldehyde + H+ + NADH → Ethanol + NAD+ in the cytosol. Alcohol dehydrogenase  reverse rxn  acetaldehyde   ethanol (EC 1.1.1.71), encoded by WP_011258316.1.
- Ethanol + NAD+ ⇌ Acetaldehyde + H+ + NADH in the cytosol. Alcohol dehydrogenase (ethanol) (EC 1.1.1.71), encoded by WP_011258316.1 or WP_011409400.1.